CDP-diacylglycerol biosynthesis in Trichococcus shcherbakoviae subsp. psychrophilus

Class: Phospholipid metabolism. Proteins placed by automatic annotation (unreviewed entries).

Sub-pathway: CDP-diacylglycerol from sn-glycerol 3-phosphate
Step 3 of 3: phosphatidate cytidylyltransferase (EC 2.7.7.41). Genes: FHK04_05570 (A0A5C5E7K0)
  a 1,2-diacyl-sn-glycero-3-phosphate + CTP + H(+) = a CDP-1,2-diacyl-sn-glycerol + diphosphate [RHEA:16229]
